Cell wall organisation > cell wall proteins
Vanilla planifolia, MapMan bin assignment (PLAZA 5.0)

Identifier: 21.4
Parent bin: Cell wall organisation
Child terms with annotated genes: Cell wall organisation > cell wall proteins > hydroxyproline-rich glycoprotein activities (44); Cell wall organisation > cell wall proteins > expansin activities (22)

Cell wall organisation > cell wall proteins > hydroxyproline-rich glycoprotein activities (44):
- HPP92_014853
- HPP92_008764
- HPP92_017973
- HPP92_008076
- HPP92_000974
- HPP92_026722
- HPP92_017372
- HPP92_000998
- HPP92_015461
- HPP92_010466
- HPP92_018631
- HPP92_019540
- HPP92_009603
- HPP92_019438
- HPP92_005145
- HPP92_011823
- HPP92_009108
- HPP92_017042
- HPP92_000479
- HPP92_015249
- HPP92_019437
- HPP92_021161
- HPP92_015632
- HPP92_009602
- HPP92_005545
- HPP92_018609
- HPP92_021078
- HPP92_002131
- HPP92_002136
- HPP92_001006
- HPP92_012526
- HPP92_014000
- HPP92_019315
- HPP92_011586
- HPP92_004062
- HPP92_009983
- HPP92_005151
- HPP92_006671
- HPP92_024366
- HPP92_026116
- HPP92_017556
- HPP92_007352
- HPP92_006122
- HPP92_015181

Cell wall organisation > cell wall proteins > expansin activities (22):
HPP92_026883, HPP92_019055, HPP92_022215, HPP92_014866, HPP92_017957, HPP92_003485, HPP92_002075, HPP92_000933, HPP92_022440, HPP92_015523, HPP92_019833, HPP92_015537, HPP92_022223, HPP92_006621, HPP92_014550, HPP92_014554, HPP92_002363, HPP92_011974, HPP92_027589, HPP92_003531, HPP92_004333, HPP92_014365
